Coenzyme metabolism > chlorophyll metabolism > chlorophyll catabolism > chlorophyll b reductase complex > component NYC1
Coffea canephora, MapMan bin assignment (PLAZA 5.0)

Identifier: 7.13.2.4.1
Parent bin: Coenzyme metabolism > chlorophyll metabolism > chlorophyll catabolism > chlorophyll b reductase complex

Genes assigned to this bin (1):
- Cc06_g09730
